# C5-Branched dibasic acid metabolism - Wujia chipingensis
KEGG pathway wcp00660
Organism: Wujia chipingensis (Prokaryotes > Bacteria > Clostridia > Wujia)
Derived from the reference map by orthology, which does not show that the pathway is active here.
Class: Metabolism > Carbohydrate metabolism

## Isoleucine biosynthesis, pyruvate => 2-oxobutanoate (module M00535, partly present)
1) Pyruvate => (R)-2-Methylmalate. Reaction R07399. No gene is listed for this step.
2) (R)-2-Methylmalate <=> 2-Methylmaleate. (R)-2-Methylmalate <=> 2-Methylmaleate + H2O (R03896, EC 4.2.1.35). Catalysed by 3-isopropylmalate/(R)-2-methylmalate dehydratase large subunit: leuC (H9Q76_05570); 3-isopropylmalate/(R)-2-methylmalate dehydratase small subunit: leuD (H9Q76_05575).
3) 2-Methylmaleate <=> D-erythro-3-Methylmalate. 2-Methylmaleate + H2O <=> D-erythro-3-Methylmalate (R03898, EC 4.2.1.35). Catalysed by 3-isopropylmalate/(R)-2-methylmalate dehydratase large subunit: leuC; 3-isopropylmalate/(R)-2-methylmalate dehydratase small subunit: leuD.
4) D-erythro-3-Methylmalate <=> 2-Oxobutanoate. 2-Oxobutanoate + CO2 + NADH + H+ <=> D-erythro-3-Methylmalate + NAD+ (R00994, EC 1.1.1.85). Catalysed by 3-isopropylmalate dehydrogenase: leuB (H9Q76_05585).

## Further reactions
Pyruvate => (S)-2-Acetolactate. (S)-2-Acetolactate + CO2 <=> 2 Pyruvate (R00226, EC 2.2.1.6). Catalysed by acetolactate synthase I/II/III large subunit: ilvB (H9Q76_05595); acetolactate synthase I/III small subunit: ilvN (H9Q76_06365).
